A KEGG organism pathway
Organism: Cynara cardunculus var. scolymus (artichoke) (Eukaryotes > Plants > Eudicots > Daisy family)
Derived from the reference map by orthology, which does not show that the pathway is active here.

## Reactions
  L-Leucine <=> 4-Methyl-2-oxopentanoate. L-Leucine + 2-Oxoglutarate <=> 4-Methyl-2-oxopentanoate + L-Glutamate (R01090, EC 2.6.1.42). Catalysed by branched-chain amino acid aminotransferase: 112503155, 112502463, 112521467.
  L-Valine <=> 3-Methyl-2-oxobutanoic acid. L-Valine + 2-Oxoglutarate <=> 3-Methyl-2-oxobutanoic acid + L-Glutamate (R01214, EC 2.6.1.42). Catalysed by branched-chain amino acid aminotransferase: 112503155, 112502463, 112521467.
  L-Isoleucine <=> (S)-3-Methyl-2-oxopentanoic acid. L-Isoleucine + 2-Oxoglutarate <=> (S)-3-Methyl-2-oxopentanoic acid + L-Glutamate (R02199, EC 2.6.1.42). Catalysed by branched-chain amino acid aminotransferase: 112503155, 112502463, 112521467.
  Indolylmethylthiohydroximate => Indolylmethyl-desulfoglucosinolate. Indolylmethylthiohydroximate + UDP-glucose <=> Indolylmethyl-desulfoglucosinolate + UDP (R08164, EC 2.4.1.195). Catalysed by N-hydroxythioamide S-beta-glucosyltransferase: 112528495.
  2-(2'-Methylthio)ethylmalic acid <=> 3-(2'-Methylthio)ethylmalic acid (R08620, EC 4.2.1.170). Catalysed by 3-isopropylmalate/(R)-2-methylmalate dehydratase large subunit: 112520423, 112520424.
  2-Oxo-5-methylthiopentanoic acid <=> Homomethionine. 2-Oxo-5-methylthiopentanoic acid + L-Amino acid <=> Homomethionine + 2-Oxo acid (R08622, EC 2.6.1.-). Catalysed by branched-chain amino acid aminotransferase: 112503155, 112502463, 112521467.
  4-Methylthiobutylthiohydroximate => 3-Methylthiopropyl-desulfoglucosinolate. 4-Methylthiobutylthiohydroximate + UDP-glucose <=> 3-Methylthiopropyl-desulfoglucosinolate + UDP (R08668, EC 2.4.1.195). Catalysed by N-hydroxythioamide S-beta-glucosyltransferase: 112528495.
  2-(3'-Methylthio)propylmalic acid <=> 3-(3'-Methylthio)propylmalic acid (R08624, EC 4.2.1.170). Catalysed by 3-isopropylmalate/(R)-2-methylmalate dehydratase large subunit: 112520423, 112520424.
  2-Oxo-6-methylthiohexanoic acid <=> Dihomomethionine. 2-Oxo-6-methylthiohexanoic acid + L-Amino acid <=> Dihomomethionine + 2-Oxo acid (R08626, EC 2.6.1.-). Catalysed by branched-chain amino acid aminotransferase: 112503155, 112502463, 112521467.
  2-(4'-Methylthio)butylmalic acid <=> 3-(4'-Methylthio)butylmalic acid (R08628, EC 4.2.1.170). Catalysed by 3-isopropylmalate/(R)-2-methylmalate dehydratase large subunit: 112520423, 112520424.
  2-(5'-Methylthio)pentylmalic acid <=> 3-(5'-Methylthio)pentylmalic acid (R08634, EC 4.2.1.170). Catalysed by 3-isopropylmalate/(R)-2-methylmalate dehydratase large subunit: 112520423, 112520424.
  2-(6'-Methylthio)hexylmalic acid <=> 3-(6'-Methylthio)hexylmalic acid (R08641, EC 4.2.1.170). Catalysed by 3-isopropylmalate/(R)-2-methylmalate dehydratase large subunit: 112520423, 112520424.
  2-(7'-Methylthio)heptylmalic acid <=> 3-(7'-Methylthio)heptylmalic acid (R08645, EC 4.2.1.170). Catalysed by 3-isopropylmalate/(R)-2-methylmalate dehydratase large subunit: 112520423, 112520424.
  Phenylacetothiohydroximate => Benzyl-desulfoglucosinolate. UDP-glucose + Phenylacetothiohydroximate <=> UDP + Desulfoglucotropeolin (R03213, EC 2.4.1.195). Catalysed by N-hydroxythioamide S-beta-glucosyltransferase: 112528495.

## Compounds on the reference map, across all species
L-Methionine; L-Tryptophan; L-Phenylalanine; L-Tyrosine; L-Leucine; 3-Methyl-2-oxobutanoic acid; L-Valine; 4-Methyl-2-oxopentanoate; L-Isoleucine; (S)-3-Methyl-2-oxopentanoic acid; Benzyl-desulfoglucosinolate; 4-Methylthio-2-oxobutanoic acid; Glucotropaeolin; Indole-3-acetaldehyde oxime; (E)-2-Methylpropanal oxime; Phenylacetothiohydroximate; (E)-4-Hydroxyphenylacetaldoxime; Glucobrassicin; Glucoberteroin; Glucocochlearin; Glucoerucin; Glucoiberverin; Gluconasturtiin; Glucoputranjivin; Sinalbin; Indolylmethylthiohydroximate; Indolylmethyl-desulfoglucosinolate; S-(Indolylmethylthiohydroximoyl)-L-cysteine; 2-(2'-Methylthio)ethylmalic acid; 2-Oxo-5-methylthiopentanoic acid; 3-(2'-Methylthio)ethylmalic acid; Homomethionine; 2-(3'-Methylthio)propylmalic acid; 3-(3'-Methylthio)propylmalic acid; 2-Oxo-6-methylthiohexanoic acid; Dihomomethionine; 2-(4'-Methylthio)butylmalic acid; 3-(4'-Methylthio)butylmalic acid; 2-Oxo-7-methylthioheptanoic acid; Trihomomethionine; 2-(5'-Methylthio)pentylmalic acid; 3-(5'-Methylthio)pentylmalic acid; 2-Oxo-8-methylthiooctanoic acid; Tetrahomomethionine; 2-(6'-Methylthio)hexylmalic acid; 3-(6'-Methylthio)hexylmalic acid; 2-Oxo-9-methylthiononanoic acid; Pentahomomethionine; 2-(7'-Methylthio)heptylmalic acid; 3-(7'-Methylthio)heptylmalic acid; 2-Oxo-10-methylthiodecanoic acid; Hexahomomethionine; L-Homophenylalanine; 3-Phenylpropionaldoxim; S-(Phenylacetothiohydroximoyl)-L-cysteine; S-(Hydroxyphenylacetothiohydroximoyl)-L-cysteine; p-Hydroxyphenylacetothiohydroximate; p-Hydroxybenzyldesulphoglucosinolate; 4-Methylthiobutanaldoxime; S-(4-Methylthiobutylthiohydroximoyl)-L-cysteine; 4-Methylthiobutylthiohydroximate; 3-Methylthiopropyl-desulfoglucosinolate; 5-Methylthiopentanaldoxime; 6-Methylthiohexanaldoxime; 4-Methylthiobutyl-desulfoglucosinolate; 7-Methylthioheptanaldoxime; Glucolesquerellin; 8-Methylthiooctanaldoxime; 7-Methylthioheptyl glucosinolate; 9-Methylthiononanaldoxime; 8-Methylthiooctyl glucosinolate; 3-Methylbutyraldehyde oxime; 2-Methylpropyl glucosinolate; (E)-2-Methylbutanal oxime; (E)-Phenylacetaldoxime; 7-Methylthioheptyl-desulfoglucosinolate; 8-Methylthiooctyl-desulfoglucosinolate

Name of this pathway: Glucosinolate biosynthesis - Cynara cardunculus var. scolymus (artichoke)
KEGG pathway ccav00966
Class: Metabolism > Biosynthesis of other secondary metabolites

Glucosinolates are biologically active secondary metabolites found in Brassicaceae (mustard family) and related families.These compounds are genetically variable within plant species and used as natural pesticides, such as against insect herbivores. All glucosinolates share a common structure consisting of a beta-thioglucose moiety, a sulfonated oxime moiety, and a variable aglycone side chain derived from an alpha-amino acid. Genes encoding glucosinolate biosynthetic enzymes have been identified in Arabidopsis thaliana by genetic polymorphisms and loss-of-function mutations. This map shows examples of side chain elongation in methionine-derived glucosinolates and the core pathway for biosynthesis of glucosinolates from amino acids.

## Related pathways
  Cysteine and methionine metabolism; Valine, leucine and isoleucine biosynthesis; Phenylalanine, tyrosine and tryptophan biosynthesis
